Protoheme biosynthesis in Maridesulfovibrio hydrothermalis AM13 = DSM 14728

Class: Porphyrin-containing compound metabolism. Proteins placed by automatic annotation (unreviewed entries).

Member: siroheme decarboxylase (EC 4.1.1.111). Genes: DESAM_20148 (L0R6U2), DESAM_22935 (L0RG41)
  siroheme + 2 H(+) = 12,18-didecarboxysiroheme + 2 CO2 [RHEA:19093]
